Organism: Brenneria salicis ATCC 15712 = DSM 30166. Proteins placed by automatic annotation (unreviewed entries).

Sub-pathway: pyridoxal 5'-phosphate from pyridoxal
Step 1 of 1: pyridoxal kinase (EC 2.7.1.35). Genes: pdxY (DES54_15116, A0A366HZR4)
  pyridoxal + ATP = pyridoxal 5'-phosphate + ADP + H(+) [RHEA:10224]

Sub-pathway: pyridoxal 5'-phosphate from pyridoxine 5'-phosphate
Step 1 of 1: pyridoxal 5'-phosphate synthase (EC 1.4.3.5). Genes: pdxH (DES54_15118, A0A366HXZ7)
  pyridoxine 5'-phosphate + O2 = pyridoxal 5'-phosphate + H2O2 [RHEA:15149]
  pyridoxamine 5'-phosphate + O2 + H2O = pyridoxal 5'-phosphate + H2O2 + NH4(+) [RHEA:15817]

Pathway: pyridoxal 5'-phosphate salvage (cofactor metabolism) in Brenneria salicis ATCC 15712 = DSM 30166.
